Organism: Gossypium hirsutum
Source: MapMan bin assignment (PLAZA 5.0)

Genes assigned to this bin (2):
- Gohir.A13G035800
- Gohir.D13G034100

MapMan bin: Cell cycle organisation > mitosis and meiosis > meiotic recombination > meiotic crossover > RTR Holliday junction dissolution complex > helicase component RecQ4A
Identifier: 13.3.5.5.3.1
Parent bin: Cell cycle organisation > mitosis and meiosis > meiotic recombination > meiotic crossover > RTR Holliday junction dissolution complex
